# Multi-process regulation > circadian clock system > circadian clock regulator (TIC)

Organism: Schrenkiella parvula
Source: MapMan bin assignment (PLAZA 5.0)

Genes assigned to this bin (2):
- Sp3g20150
- Sp5g00350

Identifier: 27.1.7
Parent bin: Multi-process regulation > circadian clock system
